# Photosynthesis > photophosphorylation > photosystem II > PS-II complex > component PsbY

Organism: Spirodela polyrhiza
Source: MapMan bin assignment (MapMan store resource 545)

Genes assigned to this bin (2):
- spipo15g0040400
- spipo7g0062500

Identifier: 1.1.1.2.13
Parent bin: Photosynthesis > photophosphorylation > photosystem II > PS-II complex
